Nitrate reduction (assimilation) in Streptomyces mutabilis

Class: Nitrogen metabolism. Proteins placed by automatic annotation (unreviewed entries).

Member: assimilatory sulfite reductase (ferredoxin) (EC 1.8.7.1). Genes: FM21_05750 (A0A086N3B5)
  hydrogen sulfide + 6 oxidized [2Fe-2S]-[ferredoxin] + 3 H2O = sulfite + 6 reduced [2Fe-2S]-[ferredoxin] + 7 H(+) [RHEA:23132]
